Phosphatidylglycerol biosynthesis in Acinetobacter gyllenbergii CIP 110306 = MTCC 11365

Class: Phospholipid metabolism. Proteins placed by automatic annotation (unreviewed entries).

Sub-pathway: phosphatidylglycerol from CDP-diacylglycerol
Step 2 of 2: phosphatidylglycerophosphatase (EC 3.1.3.27). Genes: F957_00116 (A0A829HQ90)
  a 1,2-diacyl-sn-glycero-3-phospho-(1'-sn-glycero-3'-phosphate) + H2O = a 1,2-diacyl-sn-glycero-3-phospho-(1'-sn-glycerol) + phosphate [RHEA:33751]
